One subsystem of EMBL GEMs Aquaspirillum serpens DSM 68, a genome-scale metabolic model of Aquaspirillum serpens DSM 68: 4 reactions and 4 genes.
The model file names no subsystems; reactions are grouped by the subsystem or pathway that their identifiers have in BiGG, VMH, KEGG or MetaCyc, so a group may be only a fragment of its pathway.

reaction | equation | compartment | EC | gene rule | PMID
3-hydroxyacyl-CoA dehydratase (3-hydroxyisobutyryl-CoA) (mitochondria) | H2O + 2-Methylprop-2-enoyl-CoA => (S)-3-Hydroxyisobutyryl-CoA | cytosol | 4.2.1.17 | - | -
2 Methylprop 2 enoyl CoA  2 Methylbut 2 enoyl CoA | H2O + Trans-2-Methylbut-2-enoyl-CoA <=> (S)-3-Hydroxy-2-methylbutyryl-CoA | cytosol | 4.2.1.17 | WP_022652492.1 | -
3 hydroxyacyl CoA dehydrogenase  2 Methylacetoacetyl CoA | NAD+ + (S)-3-Hydroxy-2-methylbutyryl-CoA <=> H+ + NADH + 2-Methyl-3-acetoacetyl-CoA | cytosol | 1.1.1.35 | WP_022654518.1 | -
2-Methylacetyl-CoA thiolase | CoA + 2-Methyl-3-acetoacetyl-CoA => Acetyl-CoA + Propanoyl-CoA | cytosol | 2.3.1.9 | WP_022654150.1 or WP_022654517.1 | -

Genes: WP_022652492.1, WP_022654518.1, WP_022654150.1, WP_022654517.1

Subsystem: Valine, leucine and isoleucine degradation